Vancomycin resistance - Escherichia sp. E4742
KEGG pathway esz01502
Organism: Escherichia sp. E4742 (Prokaryotes > Bacteria > Enterobacteria > Escherichia)
Derived from the reference map by orthology, which does not show that the pathway is active here.
Class: Human Diseases > Drug resistance: antimicrobial

Vancomycin (VCM) is a glycopeptide antibiotic agent that inhibits the synthesis of peptidolgycan in the production of bacterial cell walls. It is active in most Gram-positive bacteria and acts by binding to the D-Ala-D-Ala C-terminus of pentapeptide, thus blocking the addition of subunits to the peptidoglycan backbone. The resistance to VCM was first described among enterococci in the late 1980s in Europe. Subsequently, vancomycin-resistant enteococci (VRE) have been observed in many countries. The genes encoding resistance are carried on plasmids that can tranfer themselves from cell to cell and on tranponsons that can jump from plamids to the chromosome. Up to now, at least six resistance operon types are characterized, namely VanA, VanB, VanC, VanD, VanE and VanG. The VanA and VanB operons are detected on plasmids or in the chromosome, whereas the rest are found in the chromosome. In addition, Streptomyces, which is non-pathogenic, non-glycopeptide-producing actinomycete, also shows high-level resistance to VCM. In Streptomyces, novel genes (vanK and vanJ) are characterized with no counterparts found in the resistance clusters of pathogenic bacteria. The expression of vancomycin resistance pathway is induced by the VanS-VanR two component system, and D-Ala-D-Lac or D-Ala-D-Ser dipsipeptides are formed in place of D-Ala-D-Ala dipeptide. Thus, VCM cannot bind to pentadepsipeptide[D-Lac] or pentadepsipeptide[D-Ser]. The D-Ala-D-Lac variation shows high levels of resistance to VCM, especially in VanA type, wheras the D-Ala-D-Ser variation shows low levels of resistance. The modified pepidoglycan can interact with cross-linking enzymes (PBPs), thus cell wall is successfully formed.

Genes:
* FEM44_14945: D-alanine--D-alanine ligase [K01921; EC 6.3.2.4]
* ddlA (FEM44_16445): D-alanine--D-alanine ligase [K01921; EC 6.3.2.4]
* alr (FEM44_12135): alanine racemase [K01775; EC 5.1.1.1]
* dadX (FEM44_20950): catabolic alanine racemase DadX [K01775; EC 5.1.1.1]
* murF (FEM44_14915): UDP-N-acetylmuramoyl-tripeptide--D-alanyl-D-alanine ligase [K01929; EC 6.3.2.10]
* mraY (FEM44_14920): phospho-N-acetylmuramoyl-pentapeptide-transferase [K01000; EC 2.7.8.13]
* murG (FEM44_14935): undecaprenyldiphospho-muramoylpentapeptide beta-N-acetylglucosaminyltransferase [K02563; EC 2.4.1.227]
